Primary bile acid biosynthesis in Neurospora crassa (strain ATCC 24698 / 74-OR23-1A / CBS 708.71 / DSM 1257 / FGSC 987)
Subsystem of Path2Models BMID000000140971, a genome-scale metabolic model of Neurospora crassa (strain ATCC 24698 / 74-OR23-1A / CBS 708.71 / DSM 1257 / FGSC 987). It holds 4 reactions and 2 genes.
The model assigns no subsystems; reactions are grouped by the KEGG pathway of their KEGG reaction, so a group may be only a fragment of its pathway. Arrows are two-way because the pipeline did not curate directions.

1. 3alpha,7alpha-dihydroxy-5beta-cholestanoyl-CoA 25-epimerase (MNXR18350_i), EC 5.1.99.4
   (25R)-3alpha,7alpha-dihydroxy-5beta-cholestan-26-oyl-CoA(4-) <-> (25S)-3α,7α-dihydroxy-5β-cholestanoyl-CoA  (intracellular)
   Genes: NCU04099

2. 3alpha,7alpha,12alpha-trihydroxy-5beta-cholestan-26-oyl-CoA 25-epimerase (MNXR60899_i), EC 5.1.99.4
   (25R)-3alpha,7alpha,12alpha-trihydroxy-5beta-cholestan-26-oyl-CoA(4-) <-> (25S)-3α,7α,12α-trihydroxy-5β-cholestanoyl-CoA  (intracellular)
   Genes: NCU04099

3. 3alpha,7alpha,12alpha-trihydroxy-5beta-cholanoyl-CoA:propanoyl-CoA C-acyltransferase (MNXR4790_i), EC 2.3.1.154, 2.3.1.16, 2.3.1.176
   CoA + 3alpha,7alpha,12alpha-trihydroxy-24-oxo-5beta-cholestan-26-oyl-CoA(4-) <-> choloyl-CoA + propionyl-CoA(4-)  (intracellular)
   Genes: NCU03372

4. Propanoyl-CoA:acetyl-CoA C-acyltransferase (MNXR5419_i), EC 2.3.1.154, 2.3.1.176
   CoA + 3α,7α-dihydroxy-24-oxo-5β-cholestanoyl CoA <-> chenodeoxycholoyl-CoA + propionyl-CoA(4-)  (intracellular)
   Genes: NCU03372